Organism: Medicago truncatula
Source: MapMan bin assignment (PLAZA 5.0)

Genes assigned to this bin (1):
- Medtr3g465040

MapMan bin: RNA biosynthesis > RNA polymerase II-dependent transcription > transcription co-activation > SAGA complex > DUB histone deubiquitinating module > component SGF11
Identifier: 15.3.4.3.2.1
Parent bin: RNA biosynthesis > RNA polymerase II-dependent transcription > transcription co-activation > SAGA complex > DUB histone deubiquitinating module
